Rhizobium sp. S41
=================

Carbohydrate-active enzymes of this genome, by CAZy family (locus or protein name [GenBank protein]).
Taxonomy ID: 1869170
Lineage: cellular organisms; Bacteria; Pseudomonadati; Pseudomonadota; Alphaproteobacteria; Hyphomicrobiales; Rhizobiaceae; Rhizobium/Agrobacterium group; Rhizobium; unclassified Rhizobium
Glycoside Hydrolases (GH) in 49 proteins; GlycosylTransferases (GT) in 53 proteins; Polysaccharide Lyases (PL) in 1 proteins; Carbohydrate Esterases (CE) in 4 proteins; Carbohydrate-Binding Modules (CBM) in 8 proteins

GH1 (1): BA939_25675 [ANV27643.1]
GH2 (2): BA939_07480 [ANV23788.1]; BA939_01905 [ANV22811.1]
GH3 (1): BA939_03155 [ANV23025.1]
GH4 (2): BA939_17515 [ANV25792.1]; BA939_17540 [ANV25797.1]
GH8 (1): BA939_18465 [ANV25962.1]
GH10 (1): BA939_06275 [ANV23585.1]
GH13 (3): BA939_05900 [ANV23518.1]; BA939_11835 [ANV25248.1]; BA939_21740 [ANV26545.1]
GH16 (2): BA939_20815 [ANV26376.1]; BA939_24270 [ANV26984.1]
GH19 (1): BA939_13975 [ANV24938.1]
GH20 (1): BA939_07585 [ANV23808.1]
GH23 (7): BA939_15735 [ANV25494.1]; BA939_00005 [ANV25032.1]; BA939_05025 [ANV23360.1]; BA939_26580 [ANV27399.1]; BA939_05050 [ANV25130.1]; BA939_22125 [ANV26606.1]; BA939_15755 [ANV25497.1]
GH24 (2): BA939_23810 [ANV26903.1]; BA939_14450 [ANV25020.1]
GH25 (2): BA939_09855 [ANV24211.1]; BA939_05065 [ANV23366.1]
GH26 (1): BA939_18490 [ANV25966.1]
GH28 (1): BA939_26375 [ANV27655.1]
GH31 (1): BA939_18365 [ANV25943.1]
GH32 (1): BA939_13925 [ANV25292.1]
GH33 (1): BA939_21445 [ANV26489.1]
GH51 (1): BA939_26500 [ANV27383.1]
GH102 (1): BA939_08790 [ANV24030.1]
GH103 (4): BA939_09180 [ANV24095.1]; BA939_06885 [ANV23692.1]; BA939_05070 [ANV23367.1]; BA939_23125 [ANV27598.1]
GH105 (1): BA939_26380 [ANV27361.1]
GH108 (1): BA939_13260 [ANV24812.1]
GH154 (1): BA939_26480 [ANV27379.1]
GHnc (3): BA939_11725 (fragment) [ANV25246.1]; BA939_14055 [ANV24950.1]; BA939_06675 [ANV23657.1]
GT1 (2): BA939_07555 [ANV23803.1]; BA939_07565 [ANV23805.1]
GT2 (14): BA939_10970 [ANV24406.1]; BA939_05525 [ANV23450.1]; BA939_24375 [ANV27003.1]; BA939_20790 [ANV26371.1]; BA939_18500 [ANV25967.1]; BA939_06280 [ANV23586.1]; BA939_20835 [ANV26380.1]; BA939_07195 [ANV23747.1]; BA939_06285 [ANV23587.1]; BA939_20830 [ANV26379.1]; BA939_20800 [ANV26373.1]; BA939_18475 [ANV25964.1]; BA939_22915 [ANV26743.1]; BA939_20825 [ANV26378.1]
GT4 (12): BA939_07520 [ANV23796.1]; BA939_24295 [ANV26989.1]; BA939_01005 [ANV22655.1]; BA939_12235 [ANV25255.1]; BA939_05355 [ANV23418.1]; BA939_05910 [ANV23520.1]; BA939_24365 [ANV27001.1]; BA939_24290 [ANV26988.1]; BA939_16965 [ANV25700.1]; BA939_17985 [ANV25873.1]; BA939_24300 [ANV26990.1]; BA939_07560 [ANV23804.1]
GT5 (2): BA939_20720 [ANV26357.1]; BA939_17055 [ANV25714.1]
GT9 (2): BA939_17965 [ANV25869.1]; BA939_17885 [ANV25858.1]
GT19 (1): BA939_01710 [ANV22776.1]
GT21 (1): BA939_03700 [ANV25113.1]
GT25 (1): BA939_04810 [ANV23319.1]
GT26 (1): BA939_06295 [ANV25152.1]
GT28 (1): BA939_04960 [ANV23348.1]
GT30 (1): BA939_12425 [ANV24668.1]
GT32 (1): BA939_13420 [ANV24840.1]
GT35 (1): BA939_20705 [ANV27558.1]
GT51 (5): BA939_13870 [ANV25290.1]; BA939_09240 [ANV24105.1]; BA939_08185 [ANV25181.1]; BA939_01485 [ANV22737.1]; BA939_23900 [ANV26918.1]
GT84+GH189+GH94 (1): BA939_08235 [ANV23927.1]
GT107 (2): BA939_07215 [ANV25169.1]; BA939_16015 [ANV27476.1]
GT119 (1): BA939_04965 [ANV23349.1]
GT121 (1): BA939_10985 [ANV24408.1]
GTnc (3): BA939_11800 (fragment) [ANV24557.1]; BA939_20820 [ANV26377.1]; BA939_12555 [ANV24692.1]
PL5 (1): BA939_16650 [ANV25647.1]
CE4 (2): BA939_06530 [ANV23630.1]; BA939_06055 [ANV23546.1]
CE9 (1): BA939_07640 [ANV23819.1]
CE11 (1): BA939_04920 [ANV23340.1]
CBM48+GH13 (4): BA939_19370 [ANV26126.1]; BA939_17065 [ANV25716.1]; BA939_20730 [ANV26359.1]; BA939_20710 [ANV26355.1]
CBM50 (3): BA939_08925 [ANV24054.1]; BA939_00210 [ANV22518.1]; BA939_23165 [ANV26790.1]
CBM50+CBM50 (1): BA939_03110 [ANV23017.1]